Target: Gtf3a
Organism: Mus musculus (translated from human by orthology)
Identifier: Q8VHT7
Protein name: Transcription factor IIIA

Regulation collected from pathway and interaction resources:
1. Myc (Myc proto-oncogene protein) activates Gtf3a [SPIKE; PMID 17093053]
2. Optn (Optineurin) activates Gtf3a [HPRD, Wang; PMID 10756201]
3. Signalling regulators without a cited paper, each activates Gtf3a: Actb, Arid1a, Nf1, Smarca4, Smarcc1, Smarcd1, Smarce1 [Wang]
4. Foxp3 (Forkhead box protein P3) regulates transcription of Gtf3a [HTRIdb; PMID 20554955]
5. Transcription factors without a cited paper, each induces transcription of Gtf3a: Jun [TFactS]
6. Binding partners, no direction known: Abl1 [DOMINO, SPIKE; PMID 17474147]; Eps8 [Cui2007, Wang]; Fyn [DOMINO, SPIKE; PMID 17474147]; Rchy1 [Cui2007, Wang]